Organism: Digitaria exilis
Source: MapMan bin assignment (PLAZA 5.0)

Genes assigned to this bin (8):
Dexi1A01G0022200, Dexi1B01G0020940, Dexi5A01G0017540, Dexi5B01G0017850, Dexi7A01G0007390, Dexi7A01G0014400, Dexi7B01G0008340, Dexi7B01G0015280

MapMan bin: Vesicle trafficking > post-Golgi trafficking > vesicle tethering > RAB-GTPase activities > D-class RAB GTPase
Identifier: 22.3.4.1.4
Parent bin: Vesicle trafficking > post-Golgi trafficking > vesicle tethering > RAB-GTPase activities
